Solute transport > carrier-mediated transport > CDF superfamily
Vanilla planifolia, MapMan bin assignment (PLAZA 5.0)

Identifier: 24.2.9
Parent bin: Solute transport > carrier-mediated transport
Child terms with annotated genes: Solute transport > carrier-mediated transport > CDF superfamily > CaCA family (18); Solute transport > carrier-mediated transport > CDF superfamily > CDF family (17)

Solute transport > carrier-mediated transport > CDF superfamily > CaCA family (18):
HPP92_000589, HPP92_016082, HPP92_013176, HPP92_013281, HPP92_027594, HPP92_006130, HPP92_002241, HPP92_017657, HPP92_002236, HPP92_025587, HPP92_002174, HPP92_010998, HPP92_025574, HPP92_016600, HPP92_010807, HPP92_002367, HPP92_019528, HPP92_012144

Solute transport > carrier-mediated transport > CDF superfamily > CDF family (17):
- HPP92_023744
- HPP92_026993
- HPP92_002811
- HPP92_003678
- HPP92_019816
- HPP92_026143
- HPP92_005767
- HPP92_013875
- HPP92_021858
- HPP92_002867
- HPP92_002810
- HPP92_009079
- HPP92_009025
- HPP92_013788
- HPP92_015404
- HPP92_011840
- HPP92_007992
